Nitrogen metabolism - Eubacterium callanderi
KEGG pathway elm00910
Organism: Eubacterium callanderi (Prokaryotes > Bacteria > Clostridia > Eubacterium)
Derived from the reference map by orthology, which does not show that the pathway is active here.
Class: Metabolism > Energy metabolism

The biological process of the nitrogen cycle is a complex interplay among different microorganisms catalyzing different reactions, where nitrogen is found in various oxidation states ranging from +5 in nitrate to -3 in ammonia. The core nitrogen cycle involves four reduction pathways and two oxidation pathways. Nitrogen fixation is the process of reducing atmospheric molecular nitrogen to ammonia, a biologically useful reduced form incorporated into amino acids and other vital compounds. The ability of fixing atmospheric nitrogen by the nitrogenase enzyme complex is present in restricted prokaryotes (diazotrophs). The other reduction pathways are assimilatory nitrate reduction and dissimilatory nitrate reduction both for conversion to ammonia, and denitrification. Denitrification is a respiration in which nitrate or nitrite is reduced as a terminal electron acceptor under low oxygen or anoxic conditions, producing gaseous nitrogen compounds (N2, NO and N2O) to the atmosphere. The two oxidation pathways are nitrification and anaerobic ammonium oxidation (anammox). Nitrification is the oxidation of ammonia (NH3) with oxygen into nitrite followed by the oxidation of nitrite into nitrate. The first step is performed by ammonia-oxidizing microorganisms (e.g., Nitrosomonas and Nitrosococcus) and the second step by nitrite-oxidizing microorganisms (e.g., Nitrobacter). Anammox is a biochemical process of oxidizing ammonium (NH4+) into dinitrogen gas (N2) using nitrite as an electron acceptor. It occurs in the anammoxosome, a membrane bound compartment inside the cytoplasm, of anammox bacteria (e.g., Planctomycetes).

Reactions
* Nitrogen => Ammonia. 16 ATP + Nitrogen + 8 Reduced ferredoxin + 8 H+ + 16 H2O <=> 16 Orthophosphate + 16 ADP + 8 Oxidized ferredoxin + 2 Ammonia + Hydrogen (R05185, EC 1.18.6.1). Catalysed by nitrogenase iron protein NifH: ELI_1717.
* Carbamoyl phosphate => Carbamate. ATP + Carbamate <=> ADP + Carbamoyl phosphate (R01395, EC 2.7.2.2). Catalysed by carbamate kinase: ELI_2441.
* Ammonia => L-Glutamine. ATP + L-Glutamate + Ammonia <=> ADP + Orthophosphate + L-Glutamine (R00253, EC 6.3.1.2). Catalysed by glutamine synthetase: ELI_4195, ELI_4202.
* L-Glutamate <=> Ammonia. L-Glutamate + NAD+ + H2O <=> 2-Oxoglutarate + Ammonia + NADH + H+ (R00243, EC 1.4.1.2, 1.4.1.3). Catalysed by glutamate dehydrogenase: ELI_1049; glutamate dehydrogenase (NAD(P)+): ELI_0283.
* L-Glutamate <=> Ammonia. L-Glutamate + NADP+ + H2O <=> 2-Oxoglutarate + Ammonia + NADPH + H+ (R00248, EC 1.4.1.3). Catalysed by glutamate dehydrogenase (NAD(P)+): ELI_0283.
* CO2 => HCO3-. HCO3- + H+ <=> CO2 + H2O (R10092, EC 4.2.1.1). Catalysed by carbonic anhydrase: ELI_0543.
* Hydroxylamine => Ammonia. Ammonia + NAD+ + H2O <=> Hydroxylamine + NADH + H+ (R00143, EC 1.7.99.1). Catalysed by hydroxylamine reductase: ELI_1939.
* 2-Nitropropane => Nitrite. Ethylnitronate + Oxygen + Reduced FMN <=> Acetaldehyde + Nitrite + FMN + H2O (R00025, EC 1.13.12.16). Catalysed by nitronate monooxygenase: ELI_1612.
